Organism: Pseudonocardia kunmingensis. Proteins placed by automatic annotation (unreviewed entries).

Member: glycerol-3-phosphate dehydrogenase [NAD(P)(+)] (EC 1.1.1.94); glycerol-3-phosphate dehydrogenase (NAD(+)) (EC 1.1.1.8). Genes: gpsA (FB558_1607, A0A543DZP8)
  sn-glycerol 3-phosphate + NAD(+) = dihydroxyacetone phosphate + NADH + H(+) [RHEA:11092]
  sn-glycerol 3-phosphate + NADP(+) = dihydroxyacetone phosphate + NADPH + H(+) [RHEA:11096]

Pathway: glycerophospholipid metabolism (membrane lipid metabolism) in Pseudonocardia kunmingensis.
